UDP-N-acetyl-alpha-D-glucosamine biosynthesis in Meiothermus granaticius NBRC 107808

Class: Nucleotide-sugar biosynthesis. Proteins placed by automatic annotation (unreviewed entries).

Sub-pathway: UDP-N-acetyl-alpha-D-glucosamine from N-acetyl-alpha-D-glucosamine 1-phosphate
Step 1 of 1: UDP-N-acetylglucosamine diphosphorylase (EC 2.7.7.23); glucosamine-1-phosphate N-acetyltransferase (EC 2.3.1.157). Genes: glmU (Mgrana_02787, A0A399F3M5)
  N-acetyl-alpha-D-glucosamine 1-phosphate + UTP + H(+) = UDP-N-acetyl-alpha-D-glucosamine + diphosphate [RHEA:13509]
  alpha-D-glucosamine 1-phosphate + acetyl-CoA = N-acetyl-alpha-D-glucosamine 1-phosphate + CoA + H(+) [RHEA:13725]
